L-serine biosynthesis in Phanerochaete carnosa HHB-10118-sp

Class: Amino-acid biosynthesis. Proteins placed by automatic annotation (unreviewed entries).

Sub-pathway: L-serine from 3-phospho-D-glycerate
Step 2 of 3: phosphoserine transaminase (EC 2.6.1.52). Genes: PHACADRAFT_256348 (K5WYM4)
  O-phospho-L-serine + 2-oxoglutarate = 3-phosphooxypyruvate + L-glutamate [RHEA:14329]
  4-(phosphooxy)-L-threonine + 2-oxoglutarate = (R)-3-hydroxy-2-oxo-4-phosphooxybutanoate + L-glutamate [RHEA:16573]
